A KEGG organism pathway
Organism: Methanolobus psychrophilus (Prokaryotes > Archaea > Methanobacteriota > Methanolobus)
Projected from a reference pathway through KEGG orthologs, so not all of it need apply to this organism.

Reactions:
- D-Glucose 1-phosphate => dTDP-glucose. dTTP + D-Glucose 1-phosphate <=> Diphosphate + dTDP-glucose (R02328, EC 2.7.7.24). Catalysed by glucose-1-phosphate thymidylyltransferase: Mpsy_2375, Mpsy_2402, Mpsy_2690; UDP-N-acetylglucosamine diphosphorylase / glucose-1-phosphate thymidylyltransferase / UDP-N-acetylgalactosamine diphosphorylase / glucosamine-1-phosphate N-acetyltransferase / galactosamine-1-phosphate N-acetyltransferase: Mpsy_2687.
- dTDP-glucose => dTDP-4-oxo-6-deoxy-D-glucose. dTDP-glucose <=> dTDP-4-oxo-6-deoxy-D-glucose + H2O (R06513, EC 4.2.1.46). Catalysed by dTDP-glucose 4,6-dehydratase: Mpsy_2374, Mpsy_2400.

Compounds on the reference map, across all species:
D-Glucose 1-phosphate; dTDP-glucose; dTDP-4-amino-4,6-dideoxy-D-glucose; Acarbose; dTDP-4-oxo-6-deoxy-D-glucose; Validamycin A; 2-epi-5-epi-Valiolone; 2-epi-5-epi-Valiolone 7-phosphate; 5-epi-Valiolone 7-phosphate; 5-epi-Valiolone; 2-Keto-5-epi-valiolone; Valienone; Valienone 7-phosphate; Salbostatin; Cetoniacytone A; Validoxylamine A; alpha-D-Sedoheptulopyranose 7-phosphate; Acarbose 7IV-phosphate; 5-epi-Valiolol 7-phosphate; 1-epi-Valienol 7-phosphate; 1,7-Diphospho-1-epi-valienol; NDP-1-epi-valienol 7-phosphate; dTDP-acarviose-7-phosphate; 1-epi-Valienol 1-phosphate; NDP-1-epi-valienol; Salbostatin 6'-phosphate; Validamine 7-phosphate; Validone 7-phosphate; Validoxylamine A 7'-phosphate; 2-Amino-5-epi-valiolone; 2-Aminovalienone; Cetoniacytone B; Validamycin B; Valienol 1-phosphate; GDP-valienol; Valienol 7-phosphate

The pathway described above: Acarbose and validamycin biosynthesis - Methanolobus psychrophilus
KEGG pathway mpy00525
Class: Metabolism > Biosynthesis of other secondary metabolites

Related pathways:
- Pentose phosphate pathway; Amino sugar and nucleotide sugar metabolism
